Rhodotorula_sp_JG_1b (RamanLab/Metabolic-Modelling-of-the-ISS-Microbiome): Pantothenate and CoA biosynthesis
Organism: Rhodotorula sp.
5 reactions and 5 genes.
The model file names no subsystems; reactions are grouped by the subsystem or pathway that their identifiers have in BiGG, VMH, KEGG or MetaCyc, so a group may be only a fragment of its pathway.

- ATP + PAN => 4-phosphopantothenate + ADP + H+ in the cytosol. pantothenate kinase (EC 2.7.1.33), encoded by RHOSPDRAFT_3433.
- 2-Dehydropantoate + H+ + NADPH => NADP + Pantoate in the m0. 2 dehydropantoate 2 reductase mitochondrial (EC 1.1.1.169), encoded by RHOSPDRAFT_37334.
- CoA + H2O => 2 H+ + Phosphopantetheine + Adenosine 3-5-bisphosphate in the z6. CoA hydrolase peroxisomal, encoded by RHOSPDRAFT_23217.
- Dethiobiotin + S <=> BIOT + 2 H+ in the cytosol. biotin synthase, encoded by RHOSPDRAFT_25845.
- 3-Methyl-2-oxobutanoate + H2O + 5-10-Methylenetetrahydrofolate => 2-Dehydropantoate + Tetrahydrofolate in the cytosol. 3 methyl 2 oxobutanoate hydroxymethyltransferase (EC 2.1.2.11), encoded by RHOSPDRAFT_13804.

Genes: RHOSPDRAFT_3433, RHOSPDRAFT_37334, RHOSPDRAFT_23217, RHOSPDRAFT_25845, RHOSPDRAFT_13804